Membrane Metabolism in Zhongshania aliphaticivorans SM2
Subsystem of EMBL GEMs Zhongshania aliphaticivorans SM2, a genome-scale metabolic model of Zhongshania aliphaticivorans SM2. It holds 10 reactions and 1 gene.
The model file names no subsystems; reactions are grouped by the subsystem or pathway that their identifiers have in BiGG, VMH, KEGG or MetaCyc, so a group may be only a fragment of its pathway.

1. FASm220
   3 H+ + (S)-Methylmalonyl-CoA + 2 NADPH + Arachidic acid -> CO2 + CoA + H2O + 2 NADP+ + Methyl behenic acid  (cytosol)
   Genes: AZF00_RS14020

2. FASm240
   3 H+ + (S)-Methylmalonyl-CoA + 2 NADPH + Methyl behenic acid -> CO2 + CoA + H2O + 2 NADP+ + Dimethyl lignoceric acid  (cytosol)
   Genes: AZF00_RS14020

3. FASm260
   3 H+ + (S)-Methylmalonyl-CoA + 2 NADPH + Dimethyl lignoceric acid -> CO2 + CoA + H2O + 2 NADP+ + Tri-methyl hexacosanoate  (cytosol)
   Genes: AZF00_RS14020

4. FASm280
   3 H+ + (S)-Methylmalonyl-CoA + 2 NADPH + Tri-methyl hexacosanoate -> CO2 + CoA + H2O + 2 NADP+ + Tetra-methyl octacosanoate  (cytosol)
   Genes: AZF00_RS14020

5. PDIMAS
   2 H+ + 2 Tetra-methyl octacosanoate + Phthiocerol A -> 2 H2O + Phthiocerol dimycocerosate A (Mtb)  (cytosol)

6. GGLUCT2
   5 L Glutamyl L alanine -> L-Alanine + 5-Oxoproline  (cytosol)

7. PREPTHS
   14 H+ + 2 Malonyl-CoA + 2 (S)-Methylmalonyl-CoA + 10 NADPH + Eicosanoyl-ACP (n-C20:0) -> 2 CO2 + 4 CoA + 5 H2O + 10 NADP+ + Phthiocerol precursor bound ACP  (cytosol)

8. PREPHACPH
   H2O + Phthiocerol precursor bound ACP -> Acyl carrier protein + H+ + Phthiocerol precursor  (cytosol)

9. PHTHDLS
   H+ + Phthiocerol precursor -> CO2 + Phthiodolone  (cytosol)

10. PHTHS
   S-Adenosyl-L-methionine + NADPH + Phthiodolone -> S-Adenosyl-L-homocysteine + NADP+ + Phthiocerol A  (cytosol)